Malonyl-CoA biosynthesis in Stenotrophomonas koreensis

Class: Lipid metabolism. Proteins placed by automatic annotation (unreviewed entries).

Sub-pathway: malonyl-CoA from acetyl-CoA
Step 1 of 1: biotin carboxylase (EC 6.3.4.14). Genes: ABB25_10725 (A0A0R0BW39)
  N(6)-biotinyl-L-lysyl-[protein] + hydrogencarbonate + ATP = N(6)-carboxybiotinyl-L-lysyl-[protein] + ADP + phosphate + H(+) [RHEA:13501]
Step 1 of 1: acetyl-CoA carboxytransferase (EC 2.1.3.15). Genes: accD (ABB25_03650, A0A0R0BQQ6), accA (ABB25_05325, A0A0R0BYD6)
  N(6)-carboxybiotinyl-L-lysyl-[protein] + acetyl-CoA = N(6)-biotinyl-L-lysyl-[protein] + malonyl-CoA [RHEA:54728]
